Gut microbiome atlas model msp_0766: Tryptophan metabolism
Organism: unclassified Oscillibacter (metagenomic species pangenome msp_0766)
5 reactions.
The model file names no subsystems; reactions are grouped by the subsystem or pathway that their identifiers have in BiGG, VMH, KEGG or MetaCyc, so a group may be only a fragment of its pathway.

1. N-Formylanthranilate amidohydrolase (rxn00729), EC 3.5.1.9
   H2O + Formylanthranilate <=> Formate + H+ + Anthranilate  (cytosol)

2. N-Formyl-L-kynurenine amidohydrolase (rxn01437), EC 3.5.1.9
   H2O + N-Formylkynurenine <=> Formate + H+ + L-Kynurenine  (cytosol)

3. Aryl-formylamine amidohydrolase (rxn03362), EC 3.5.1.9
   H2O + 5-Hydroxy-N-formylkynurenine <=> Formate + H+ + 5-Hydroxykynurenine  (cytosol)

4. 3-Indoleacetonitrile aminohydrolase (rxn02219), EC 3.5.5.1
   2 H2O + 3-Indoleacetonitrile <=> NH3 + Indoleacetate  (cytosol)

5. Indole-3-acetamide amidohydrolase (rxn02222), EC 3.5.1.4
   H2O + Indole-3-acetamide => NH3 + Indoleacetate  (cytosol)